Tricarboxylic acid cycle in Azospirillum palustre

Class: Carbohydrate metabolism. Proteins placed by automatic annotation (unreviewed entries).

Sub-pathway: isocitrate from oxaloacetate
Step 1 of 2: citrate synthase (unknown stereospecificity) (EC 2.3.3.16); citrate (Si)-synthase (EC 2.3.3.1). Genes: gltA (CRT60_29195, A0A2B8B7I2), gltA (CRT60_04200, A0A2B8BLK6)
  oxaloacetate + acetyl-CoA + H2O = citrate + CoA + H(+) [RHEA:16845]
Step 2 of 2: aconitate hydratase (EC 4.2.1.3); 2-methylisocitrate dehydratase (EC 4.2.1.99). Genes: acnA (CRT60_24120, A0A2B8B637), acnB (CRT60_19370, A0A2B8B9R2)
  citrate = D-threo-isocitrate [RHEA:10336]
  (2S,3R)-3-hydroxybutane-1,2,3-tricarboxylate = 2-methyl-cis-aconitate + H2O [RHEA:17941]

Sub-pathway: succinate from succinyl-CoA (ligase route)
Step 1 of 1: succinate--CoA ligase (ADP-forming) (EC 6.2.1.5); succinate--CoA ligase (GDP-forming) (EC 6.2.1.4); malate--CoA ligase (EC 6.2.1.9). Genes: sucC (CRT60_33390, A0A2B8BAB8), sucC (CRT60_15860, A0A2B8BGQ8)
  succinate + ATP + CoA = succinyl-CoA + ADP + phosphate [RHEA:17661]
  GTP + succinate + CoA = succinyl-CoA + GDP + phosphate [RHEA:22120]
  (S)-malate + ATP + CoA = (S)-malyl-CoA + ADP + phosphate [RHEA:26193]

Sub-pathway: fumarate from succinate (eukaryal route)
Step 1 of 1: succinate dehydrogenase (EC 1.3.5.1). Genes: CRT60_22545 (A0A2B8B447), CRT60_22540 (A0A2B8B4K2)
  a quinone + succinate = fumarate + a quinol [RHEA:40523]

Sub-pathway: (S)-malate from fumarate
Step 1 of 1: fumarate hydratase (EC 4.2.1.2). Genes: fumC (CRT60_27205, A0A2B8B6J0)
  (S)-malate = fumarate + H2O [RHEA:12460]

Not placed at a step:
Other members. Genes: sdhD (CRT60_22535, A0A2B8B4X7), CRT60_01910 (A0A2B8BBS1), CRT60_01890 (A0A2B8BLZ3)
